Organism: Vigna radiata

Inferred computationally, by protein orthology, from the curated rice pathway; names of forms and residue numbers follow that pathway's proteins.

Steps, following the curated links (steps without a link are placed after those that make their inputs):

Step 1: OsBSU is phosphorylated
Equation: OsBSU -> Phosphorylated OsBSU
Takes place in: cytosol
Catalyst: phosphorylated OsBSK [plasma membrane], protein serine/threonine kinase activity (EC 2.7.11.-)
Where:
  OsBSU = any of LOC106772176, Homologues of OsBSU (LOC_Os12g42310)
  Homologues of OsBSU (LOC_Os12g42310) = any of LOC106756092, LOC106753129
  Phosphorylated OsBSU = any of Homologues of Phospho OsBSU, phospho-Vradi08g09870 (LOC106772176)
  Homologues of Phospho OsBSU = any of phospho-Vradi02g07260 (LOC106756092), phospho-Vradi0234s00230 (LOC106753129)
  phospho-Vradi02g07260 (LOC106756092): with O-phospho-L-serine
  phospho-Vradi0234s00230 (LOC106753129): with O-phospho-L-serine
  phospho-Vradi08g09870 (LOC106772176): with O-phospho-L-serine
  phosphorylated OsBSK = any of phospho-Vradi07g11810 (LOC106769394), phospho-Vradi06g00120 (LOC106764849)
  phospho-Vradi07g11810 (LOC106769394): with O-phospho-L-serine
  phospho-Vradi06g00120 (LOC106764849): with O-phospho-L-serine

Step 2: phosphorylated BSU transported to nucleus
Equation: Phosphorylated OsBSU [cytosol] -> Phosphorylated OsBSU [nucleoplasm]

Step 3: Phospho GSK is dephosphorylated
Equation: phosphorylated Homologues of GSK1 (LOC_Os01g10840) -> Homologues of GSK1 (LOC_Os01g10840)
Takes place in: nucleoplasm
Catalyst: Phosphorylated OsBSU, phosphatase activity (EC 3.1.3)
Where:
  Homologues of GSK1 (LOC_Os01g10840) = any of LOC106775012, LOC106778608, LOC106761950, LOC106779810, LOC106756210

Step 4: Phospho BZR/BES is dephosphorylated
Equation: phosphoprylated BZR/BES -> BZR/BES
Takes place in: nucleoplasm
Catalyst: PP2A, phosphoprotein phosphatase activity (EC 3.1.3.55)
Where:
  phosphoprylated BZR/BES = any of Homologues of Phospho BES, phospho-Vradi0283s00120 (LOC106779475)
  Homologues of Phospho BES = any of phospho-Vradi06g15700 (LOC106762937), phospho-Vradi05g13080 (LOC106762857), phospho-Vradi06g15690 (LOC106765162)
  phospho-Vradi06g15700 (LOC106762937): with O-phospho-L-serine
  phospho-Vradi05g13080 (LOC106762857): with O-phospho-L-serine
  phospho-Vradi06g15690 (LOC106765162): with O-phospho-L-serine
  phospho-Vradi0283s00120 (LOC106779475): with O-phospho-L-serine
  BZR/BES = any of Homologues of BES like (LOC_Os07g39220), LOC106779475
  Homologues of BES like (LOC_Os07g39220) = any of LOC106762937, LOC106762857, LOC106765162
  PP2A = any of Homologues of PP2A-like (LOC_Os01g49690), Homologues of PP2A-like (LOC_Os02g13110), LOC106768384, LOC106762212, LOC106765098, Homologues of PP2A-like (LOC_Os10g33680), Homologues of PP2A1 (LOC_Os06g36770), Homologues of PP2A2 (LOC_Os03g59060)
  Homologues of PP2A-like (LOC_Os01g49690) = any of LOC106772272, LOC106753645
  Homologues of PP2A-like (LOC_Os02g13110) = any of LOC106762212, LOC106774139
  Homologues of PP2A-like (LOC_Os10g33680) = any of LOC106772286, LOC106754121, LOC106771818
  Homologues of PP2A1 (LOC_Os06g36770) = any of LOC106753258, LOC106768448
  Homologues of PP2A2 (LOC_Os03g59060) = any of LOC106757576, LOC106772162, LOC106768349
Followed by: step 5

Step 5: Transcription of LIC
Outputs: LOC106779491
Takes place in: nucleoplasm
Inhibitors (-): BZR/BES

Step 6: Transcription of BZR
Outputs: BZR/BES
Takes place in: nucleoplasm
Inhibitors (-): LOC106779491

Step 7: BZR recruits TPR
Equation: BZR/BES + TPL/TPR -> BZR/TPR
Takes place in: nucleoplasm
Where:
  TPL/TPR = any of Homologues of TPL/TPR1 (Os01g0254100), Homologues of TPR3 (LOC_Os03g14980)
  Homologues of TPL/TPR1 (Os01g0254100) = any of LOC106772025, LOC106757701, LOC106760031
  Homologues of TPR3 (LOC_Os03g14980) = any of LOC106761973, LOC106774056
  BZR/TPR = complex of BZR/BES, TPL/TPR

Step 8: BZR interacts with PIF4
Equation: BZR/BES + LOC106778791 -> BZR/PIF4
Takes place in: nucleoplasm
Where:
  BZR/PIF4 = complex of BZR/BES, LOC106778791

Step 9: BIM1 like interacts with BZR
Equation: LOC106769409 + BZR/BES -> BZR/BIM1
Takes place in: nucleoplasm
Where:
  BZR/BIM1 = complex of LOC106769409, BZR/BES

Step 10: 14-3-3 binds Phospho BKT1
Equation: 14-3-3 + phospho-Vradi05g12780 -> 14-3-3/Phospho BKI1 complex
Takes place in: cytosol
Where:
  14-3-3 = any of LOC106759296, LOC106761985
  phospho-Vradi05g12780: with O-phospho-L-serine
  14-3-3/Phospho BKI1 complex = complex of 14-3-3, phospho-Vradi05g12780

Step 11: 14-3-3 retains Phospho BZR/BES in cytosol
Equation: 14-3-3 + phosphoprylated BZR/BES -> 14-3-3/Phosphorylated BZR complex
Takes place in: cytosol
Inhibitors (-): 14-3-3/Phospho BKI1 complex
Where:
  14-3-3/Phosphorylated BZR complex = complex of 14-3-3, phosphoprylated BZR/BES

Step 12: BZR/BES is phosphorylated
Equation: BZR/BES -> phosphoprylated BZR/BES
Takes place in: nucleoplasm
Catalyst: Homologues of GSK1 (LOC_Os01g10840), protein serine/threonine kinase activity (EC 2.7.11.-)
Activators (+): 14-3-3/Phosphorylated BZR complex [cytosol]

Step 13: Phosphorylated BZR/BES transportd to the cytosol
Equation: phosphoprylated BZR/BES [nucleoplasm] -> phosphoprylated BZR/BES [cytosol]

Step 14: Transcription of DLT
Outputs: LOC106769171
Takes place in: nucleoplasm

Genes (40): LOC106753129, LOC106753258, LOC106753645, LOC106754121, LOC106756092, LOC106756210, LOC106757576, LOC106757701, LOC106759296, LOC106760031, LOC106761950, LOC106761973, LOC106761985, LOC106762212, LOC106762857, LOC106762937, LOC106764849, LOC106765098, LOC106765162, LOC106768349, LOC106768384, LOC106768448, LOC106769171, LOC106769394, LOC106769409, LOC106771818, LOC106772025, LOC106772162, LOC106772176, LOC106772272, LOC106772286, LOC106774056, LOC106774139, LOC106775012, LOC106778608, LOC106778791, LOC106779475, LOC106779491, LOC106779810, Vradi05g12780

Name of the pathway: Brassinosteroid signaling
Plant Reactome R-VRA-5632095; GO: brassinosteroid mediated signaling pathway (GO:0009742)

Part of: Hormone signaling, transport, and metabolism; Regulation of seed size